Riboflavin biosynthesis in Cryomorpha ignava

Class: Cofactor biosynthesis. Proteins placed by automatic annotation (unreviewed entries).

Sub-pathway: 2-hydroxy-3-oxobutyl phosphate from D-ribulose 5-phosphate
Step 1 of 1: 3,4-dihydroxy-2-butanone-4-phosphate synthase (EC 4.1.99.12); GTP cyclohydrolase II (EC 3.5.4.25). Genes: ribBA (G3O08_16040, A0A7K3WVQ5)
  D-ribulose 5-phosphate = (2S)-2-hydroxy-3-oxobutyl phosphate + formate + H(+) [RHEA:18457]
  GTP + 4 H2O = 2,5-diamino-6-hydroxy-4-(5-phosphoribosylamino)-pyrimidine + formate + 2 phosphate + 3 H(+) [RHEA:23704]

Sub-pathway: 5-amino-6-(D-ribitylamino)uracil from GTP
Step 2 of 4: diaminohydroxyphosphoribosylaminopyrimidine deaminase (EC 3.5.4.26); 5-amino-6-(5-phosphoribosylamino)uracil reductase (EC 1.1.1.193). Genes: ribD (G3O08_15820, A0A7K3WTU1)
  2,5-diamino-6-hydroxy-4-(5-phosphoribosylamino)-pyrimidine + H2O + H(+) = 5-amino-6-(5-phospho-D-ribosylamino)uracil + NH4(+) [RHEA:21868]
  5-amino-6-(5-phospho-D-ribitylamino)uracil + NADP(+) = 5-amino-6-(5-phospho-D-ribosylamino)uracil + NADPH + H(+) [RHEA:17845]

Sub-pathway: riboflavin from 2-hydroxy-3-oxobutyl phosphate and 5-amino-6-(D-ribitylamino)uracil
Step 1 of 2: 6,7-dimethyl-8-ribityllumazine synthase (EC 2.5.1.78). Genes: ribH (G3O08_10285, A0A7K3WQF1)
  (2S)-2-hydroxy-3-oxobutyl phosphate + 5-amino-6-(D-ribitylamino)uracil = 6,7-dimethyl-8-(1-D-ribityl)lumazine + phosphate + 2 H2O + H(+) [RHEA:26152]
